RNA degradation - Natrinema pellirubrum
KEGG pathway npe03018
Organism: Natrinema pellirubrum (Prokaryotes > Archaea > Methanobacteriota > Natrinema)
Projected from a reference pathway through KEGG orthologs, so not all of it need apply to this organism.
Class: Genetic Information Processing > Folding, sorting and degradation

The correct processing, quality control and turnover of cellular RNA molecules are critical to many aspects in the expression of genetic information. In eukaryotes, two major pathways of mRNA decay exist and both pathways are initiated by poly(A) shortening of the mRNA. In the 5' to 3' pathway, this is followed by decapping which then permits the 5' to 3' exonucleolytic degradation of transcripts. In the 3' to 5' pathway, the exosome, a large multisubunit complex, plays a key role. The exosome exists in archaeal cells, too. In bacteria, endoribonuclease E, a key enzyme involved in RNA decay and processing, organizes a protein complex called degradosome. RNase E or R interacts with the phosphate-dependent exoribonuclease polynucleotide phosphorylase, DEAD-box helicases, and additional factors in the RNA-degrading complex.

Genes
- Natpe_1681: phosphopyruvate hydratase [K01689; EC 4.2.1.11]
- Natpe_0718: exoribonuclease R [K12573; EC 3.1.13.1]
- Natpe_1696: putative hydrolase of the metallo-beta-lactamase superfamily [K12574; EC 3.1.-.-]
- Natpe_3424: putative hydrolase of the metallo-beta-lactamase superfamily [K12574; EC 3.1.-.-]
- Natpe_2123: chaperone protein DnaK [K04043]
- Natpe_0181: thermosome subunit [K04077; EC 5.6.1.7]
- Natpe_0423: thermosome subunit [K04077; EC 5.6.1.7]
- Natpe_3206: chaperonin GroEL [K04077; EC 5.6.1.7]
- Natpe_1233: polyphosphate kinase 1 [K00937; EC 2.7.4.1]
